Fatty acid biosynthesis in Desulfurobacterium indicum

Class: Lipid metabolism. Proteins placed by automatic annotation (unreviewed entries).

Member: beta-ketoacyl-[acyl-carrier-protein] synthase III (EC 2.3.1.180). Genes: fabH (BLW93_02440, A0A1R1MM70)
  malonyl-[ACP] + acetyl-CoA + H(+) = 3-oxobutanoyl-[ACP] + CO2 + CoA [RHEA:12080]
Member: 3-oxoacyl-[acyl-carrier-protein] reductase (EC 1.1.1.100). Genes: BLW93_07005 (A0A1R1MK80)
  a (3R)-hydroxyacyl-[ACP] + NADP(+) = a 3-oxoacyl-[ACP] + NADPH + H(+) [RHEA:17397]
Member: beta-ketoacyl-[acyl-carrier-protein] synthase I (EC 2.3.1.41); beta-ketoacyl-[acyl-carrier-protein] synthase II (EC 2.3.1.179). Genes: BLW93_01325 (A0A1R1MMV7)
  a fatty acyl-[ACP] + malonyl-[ACP] + H(+) = a 3-oxoacyl-[ACP] + holo-[ACP] + CO2 [RHEA:22836]
  (9Z)-hexadecenoyl-[ACP] + malonyl-[ACP] + H(+) = 3-oxo-(11Z)-octadecenoyl-[ACP] + holo-[ACP] + CO2 [RHEA:55040]
Other members. Genes: acpP (BLW93_07000, A0A1R1MK13), BLW93_00435 (A0A1R1MNN8)
